Organism: Phyllostachys edulis
Source: MapMan bin assignment (PLAZA 5.0)

Genes assigned to this bin (2):
- PH02Gene06864
- PH02Gene24736

MapMan bin: RNA biosynthesis > DNA-dependent RNA polymerase (Pol) complexes > Pol V catalytic components > subunit 1
Identifier: 15.1.5.1
Parent bin: RNA biosynthesis > DNA-dependent RNA polymerase (Pol) complexes > Pol V catalytic components
